1,6-anhydro-N-acetylmuramate degradation in Rivihabitans pingtungensis

Class: Amino-sugar metabolism. Proteins placed by automatic annotation (unreviewed entries).

Member: anhydro-N-acetylmuramic acid kinase (EC 2.7.1.170). Genes: anmK (DFR34_101289, A0A318L265)
  1,6-anhydro-N-acetyl-beta-muramate + ATP + H2O = N-acetyl-D-muramate 6-phosphate + ADP + H(+) [RHEA:24952]
